# Protein biosynthesis > organelle machinery > plastidial ribosome > large ribosomal subunit proteome > component psRPL6

Organism: Cenchrus purpureus
Source: MapMan bin assignment (PLAZA 5.0)

Genes assigned to this bin (2):
- GWHGAORA027574
- GWHGAORA056003

Identifier: 17.7.2.1.6
Parent bin: Protein biosynthesis > organelle machinery > plastidial ribosome > large ribosomal subunit proteome
